Organism: Thermogemmatispora tikiterensis. Proteins placed by automatic annotation (unreviewed entries).

Sub-pathway: 1-deoxy-D-xylulose 5-phosphate from D-glyceraldehyde 3-phosphate and pyruvate
Step 1 of 1: 1-deoxy-D-xylulose-5-phosphate synthase (EC 2.2.1.7). Genes: dxs (A4R35_06275, A0A328VJ65)
  D-glyceraldehyde 3-phosphate + pyruvate + H(+) = 1-deoxy-D-xylulose 5-phosphate + CO2 [RHEA:12605]

Pathway: 1-deoxy-D-xylulose 5-phosphate biosynthesis (metabolic intermediate biosynthesis) in Thermogemmatispora tikiterensis.
